Organism: Phytophthora infestans. Proteins placed by automatic annotation (unreviewed entries).

Member: diphosphomevalonate decarboxylase (EC 4.1.1.33). Genes: GN244_ATG07507 (A0A833WFS3)
  (R)-5-diphosphomevalonate + ATP = isopentenyl diphosphate + ADP + CO2 + phosphate [RHEA:23732]

Pathway: cholesterol biosynthesis (steroid biosynthesis) in Phytophthora infestans.
